Organism: Vitis vinifera
Source: PlantRegMap
Method: promoter scan with the factor's binding motif, no further support

Genes with the motif in their promoter (351):
GSVIVG01000015001, GSVIVG01000025001, GSVIVG01000134001, GSVIVG01000177001, GSVIVG01000219001, GSVIVG01000424001, GSVIVG01000440001, GSVIVG01000550001, GSVIVG01000558001, GSVIVG01000721001, GSVIVG01000813001, GSVIVG01000817001, GSVIVG01000938001, GSVIVG01000977001, GSVIVG01001074001, GSVIVG01001202001, GSVIVG01001661001, GSVIVG01001953001, GSVIVG01002034001, GSVIVG01002105001, GSVIVG01002601001, GSVIVG01002602001, GSVIVG01002647001, GSVIVG01002965001, GSVIVG01002966001,
GSVIVG01003308001, GSVIVG01003450001, GSVIVG01003453001, GSVIVG01003653001, GSVIVG01003718001, GSVIVG01003750001, GSVIVG01003838001, GSVIVG01003975001, GSVIVG01003976001, GSVIVG01004075001, GSVIVG01004485001, GSVIVG01004508001, GSVIVG01004798001, GSVIVG01004938001, GSVIVG01005075001, GSVIVG01005095001, GSVIVG01005203001, GSVIVG01005215001, GSVIVG01005219001, GSVIVG01005872001, GSVIVG01006275001, GSVIVG01006474001, GSVIVG01006693001, GSVIVG01006778001, GSVIVG01006795001,
GSVIVG01007332001, GSVIVG01007563001, GSVIVG01007763001, GSVIVG01007821001, GSVIVG01007869001, GSVIVG01008104001, GSVIVG01008169001, GSVIVG01008230001, GSVIVG01008450001, GSVIVG01008454001, GSVIVG01008493001, GSVIVG01008495001, GSVIVG01008583001, GSVIVG01008668001, GSVIVG01008839001, GSVIVG01009128001, GSVIVG01009171001, GSVIVG01009206001, GSVIVG01009312001, GSVIVG01009517001, GSVIVG01009656001, GSVIVG01009681001, GSVIVG01009837001, GSVIVG01009973001, GSVIVG01010031001,
GSVIVG01010186001, GSVIVG01010187001, GSVIVG01010295001, GSVIVG01010476001, GSVIVG01010616001, GSVIVG01010694001, GSVIVG01010755001, GSVIVG01010767001, GSVIVG01010955001, GSVIVG01011032001, GSVIVG01011098001, GSVIVG01011154001, GSVIVG01011160001, GSVIVG01011168001, GSVIVG01011394001, GSVIVG01011524001, GSVIVG01011528001, GSVIVG01011542001, GSVIVG01011682001, GSVIVG01011747001, GSVIVG01011900001, GSVIVG01011942001, GSVIVG01012130001, GSVIVG01012193001, GSVIVG01012198001,
GSVIVG01012229001, GSVIVG01012357001, GSVIVG01012445001, GSVIVG01012511001, GSVIVG01012904001, GSVIVG01013014001, GSVIVG01013161001, GSVIVG01013385001, GSVIVG01013805001, GSVIVG01013903001, GSVIVG01013936001, GSVIVG01014337001, GSVIVG01014386001, GSVIVG01014672001, GSVIVG01014675001, GSVIVG01014773001, GSVIVG01014866001, GSVIVG01014943001, GSVIVG01014946001, GSVIVG01015044001, GSVIVG01015055001, GSVIVG01015059001, GSVIVG01015093001, GSVIVG01015162001, GSVIVG01015234001,
GSVIVG01015235001, GSVIVG01015266001, GSVIVG01015275001, GSVIVG01015293001, GSVIVG01015342001, GSVIVG01015377001, GSVIVG01015482001, GSVIVG01015544001, GSVIVG01015851001, GSVIVG01016007001, GSVIVG01016053001, GSVIVG01016101001, GSVIVG01016123001, GSVIVG01016152001, GSVIVG01016234001, GSVIVG01016257001, GSVIVG01016304001, GSVIVG01016335001, GSVIVG01016366001, GSVIVG01016368001, GSVIVG01016610001, GSVIVG01016847001, GSVIVG01016891001, GSVIVG01016892001, GSVIVG01016893001,
GSVIVG01016913001, GSVIVG01016927001, GSVIVG01017318001, GSVIVG01017330001, GSVIVG01017590001, GSVIVG01017658001, GSVIVG01017678001, GSVIVG01017679001, GSVIVG01017852001, GSVIVG01017918001, GSVIVG01017978001, GSVIVG01018095001, GSVIVG01018616001, GSVIVG01018629001, GSVIVG01018767001, GSVIVG01018783001, GSVIVG01018832001, GSVIVG01018929001, GSVIVG01018963001, GSVIVG01018974001, GSVIVG01019423001, GSVIVG01019602001, GSVIVG01019607001, GSVIVG01019642001, GSVIVG01019756001,
GSVIVG01019763001, GSVIVG01019825001, GSVIVG01019890001, GSVIVG01020048001, GSVIVG01020084001, GSVIVG01020104001, GSVIVG01020265001, GSVIVG01020321001, GSVIVG01020509001, GSVIVG01020561001, GSVIVG01020812001, GSVIVG01020855001, GSVIVG01021014001, GSVIVG01021093001, GSVIVG01021111001, GSVIVG01021182001, GSVIVG01021267001, GSVIVG01021425001, GSVIVG01021520001, GSVIVG01021582001, GSVIVG01021742001, GSVIVG01021910001, GSVIVG01021986001, GSVIVG01022078001, GSVIVG01022126001,
GSVIVG01022199001, GSVIVG01022217001, GSVIVG01022422001, GSVIVG01022555001, GSVIVG01022752001, GSVIVG01022862001, GSVIVG01022893001, GSVIVG01023084001, GSVIVG01023156001, GSVIVG01023189001, GSVIVG01023391001, GSVIVG01023867001, GSVIVG01023961001, GSVIVG01024055001, GSVIVG01024152001, GSVIVG01024321001, GSVIVG01024391001, GSVIVG01024598001, GSVIVG01024709001, GSVIVG01024733001, GSVIVG01024808001, GSVIVG01024849001, GSVIVG01025009001, GSVIVG01025065001, GSVIVG01025126001,
GSVIVG01025170001, GSVIVG01025259001, GSVIVG01025341001, GSVIVG01025405001, GSVIVG01025615001, GSVIVG01025619001, GSVIVG01025948001, GSVIVG01026090001, GSVIVG01026145001, GSVIVG01026150001, GSVIVG01026213001, GSVIVG01026248001, GSVIVG01026473001, GSVIVG01026487001, GSVIVG01026838001, GSVIVG01026864001, GSVIVG01026952001, GSVIVG01026975001, GSVIVG01027057001, GSVIVG01027064001, GSVIVG01027222001, GSVIVG01027435001, GSVIVG01027536001, GSVIVG01027617001, GSVIVG01027638001,
GSVIVG01027662001, GSVIVG01027771001, GSVIVG01027772001, GSVIVG01027878001, GSVIVG01028043001, GSVIVG01028075001, GSVIVG01028244001, GSVIVG01028396001, GSVIVG01028410001, GSVIVG01028435001, GSVIVG01028469001, GSVIVG01029024001, GSVIVG01029081001, GSVIVG01029086001, GSVIVG01029102001, GSVIVG01029183001, GSVIVG01029260001, GSVIVG01029341001, GSVIVG01029511001, GSVIVG01029524001, GSVIVG01029563001, GSVIVG01029622001, GSVIVG01029817001, GSVIVG01030074001, GSVIVG01030080001,
GSVIVG01030160001, GSVIVG01030468001, GSVIVG01030521001, GSVIVG01030525001, GSVIVG01030537001, GSVIVG01030539001, GSVIVG01030580001, GSVIVG01031048001, GSVIVG01031211001, GSVIVG01031546001, GSVIVG01031664001, GSVIVG01031710001, GSVIVG01031715001, GSVIVG01031825001, GSVIVG01031970001, GSVIVG01032093001, GSVIVG01032131001, GSVIVG01032398001, GSVIVG01032447001, GSVIVG01032576001, GSVIVG01032661001, GSVIVG01032801001, GSVIVG01033305001, GSVIVG01033307001, GSVIVG01033324001,
GSVIVG01033372001, GSVIVG01033388001, GSVIVG01033591001, GSVIVG01033610001, GSVIVG01033681001, GSVIVG01033779001, GSVIVG01033815001, GSVIVG01033857001, GSVIVG01033899001, GSVIVG01033946001, GSVIVG01033999001, GSVIVG01034055001, GSVIVG01034058001, GSVIVG01034062001, GSVIVG01034172001, GSVIVG01034173001, GSVIVG01034253001, GSVIVG01034582001, GSVIVG01034897001, GSVIVG01034947001, GSVIVG01034966001, GSVIVG01035173001, GSVIVG01035288001, GSVIVG01035331001, GSVIVG01035364001,
GSVIVG01035432001, GSVIVG01035468001, GSVIVG01035479001, GSVIVG01035544001, GSVIVG01035747001, GSVIVG01035913001, GSVIVG01035995001, GSVIVG01036076001, GSVIVG01036116001, GSVIVG01036201001, GSVIVG01036318001, GSVIVG01036337001, GSVIVG01036549001, GSVIVG01036857001, GSVIVG01036988001, GSVIVG01037297001, GSVIVG01037572001, GSVIVG01037598001, GSVIVG01037653001, GSVIVG01037669001, GSVIVG01037750001, GSVIVG01037882001, GSVIVG01037897001, GSVIVG01038143001, GSVIVG01038647001,
GSVIVG01038734001

Regulon: GSVIVG01033531001 targets
